Clusters of the STRING functional association network
Organism: Bacillus mycoides

Oxidative phosphorylation, and NADH dehydrogenase (quinone) activity: dgk, ARJ20179.1, qoxD, qoxC, qoxB, qoxA, ARJ21273.1, qcrB, ARJ21275.1, ARJ21345.1, ARJ21626.1, cydB, cydD, cydC, ARJ21630.1, ARJ21631.1, ARJ21646.1, ARJ21704.1, B7492_12950, ARJ22466.1, ARJ22467.1, ARJ22733.1, ARJ23132.1, ARJ23354.1, ARJ23355.1, ARJ23356.1, ctaG, ctaF, ctaE, ctaD, coxB, cyoE, ctaA, ARJ23548.1, ARJ23859.1, cccA, cydB-2, ARJ24594.1, ARJ24792.1, ARJ24793.1, nuoN, ARJ24857.1, ARJ24858.1, nuoK, ARJ24860.1, ARJ24861.1, nuoH, nuoD, ARJ24864.1, nuoB, ndhC
Oxidative phosphorylation, and NADH dehydrogenase (quinone) activity: dgk, ARJ20179.1, qoxD, qoxC, qoxB, qoxA, ARJ21273.1, qcrB, ARJ21275.1, ARJ21345.1, ARJ21646.1, ARJ21704.1, B7492_12950, ARJ22466.1, ARJ22467.1, ARJ22733.1, ARJ23132.1, ARJ23354.1, ARJ23355.1, ARJ23356.1, ctaG, ctaF, ctaE, ctaD, coxB, cyoE, ctaA, ARJ23859.1, cccA, ARJ24594.1, nuoN, ARJ24857.1, ARJ24858.1, nuoK, ARJ24860.1, ARJ24861.1, nuoH, nuoD, ARJ24864.1, nuoB, ndhC
Oxidoreduction-driven active transmembrane transporter activity, and Oxidative phosphorylation: dgk, ARJ20179.1, qoxD, qoxC, qoxB, qoxA, ARJ21273.1, qcrB, ARJ21275.1, ARJ21704.1, ARJ22466.1, ARJ22467.1, ARJ22733.1, ARJ23354.1, ARJ23355.1, ARJ23356.1, ctaG, ctaF, ctaE, ctaD, coxB, cyoE, ctaA, cccA, nuoN, ARJ24857.1, ARJ24858.1, nuoK, ARJ24860.1, ARJ24861.1, nuoH, nuoD, ARJ24864.1, nuoB, ndhC
NADH dehydrogenase (quinone) activity, and Peptidase M16, C-terminal: dgk, ARJ20179.1, ARJ21704.1, ARJ22466.1, ARJ22467.1, ARJ22733.1, ARJ23354.1, ARJ23355.1, ARJ23356.1, nuoN, ARJ24857.1, ARJ24858.1, nuoK, ARJ24860.1, ARJ24861.1, nuoH, nuoD, ARJ24864.1, nuoB, ndhC
NADH dehydrogenase (quinone) activity: ARJ20179.1, ARJ21704.1, ARJ22466.1, ARJ22467.1, nuoN, ARJ24857.1, ARJ24858.1, nuoK, ARJ24860.1, ARJ24861.1, nuoH, nuoD, ARJ24864.1, nuoB, ndhC
Quinone, and Proton-conducting membrane transporter: nuoN, ARJ24857.1, ARJ24858.1, nuoK, ARJ24860.1, ARJ24861.1, nuoH, nuoD, nuoB, ndhC
NADH dehydrogenase (quinone) activity, and Rieske [2Fe-2S] domain: ARJ20179.1, ARJ21704.1, ARJ22466.1, ARJ22467.1, ARJ24864.1
Cytochrome-c oxidase activity, and Cytochrome b/b6-like domain superfamily: qoxD, qoxC, qoxB, qoxA, ARJ21273.1, qcrB, ARJ21275.1, ctaG, ctaF, ctaE, ctaD, coxB, cyoE, ctaA, cccA
Cytochrome-c oxidase activity: qoxD, qoxC, qoxB, qoxA, ctaF, ctaE, ctaD
Cytochrome c-like domain, and Rieske [2Fe-2S] domain: ARJ21273.1, qcrB, ARJ21275.1, coxB, cccA
Isoprenoid biosynthetic process, and Membrane-bounded organelle: ARJ21345.1, ARJ21646.1, B7492_12950, ARJ23132.1, ARJ23859.1, ARJ24594.1
Cytochrome complex, and Oligopeptide transport: ARJ21626.1, cydB, cydD, cydC, ARJ23548.1, cydB-2, ARJ24792.1, ARJ24793.1
Mostly uncharacterized, incl. Cation-transporting P-type ATPase, N-terminal, and Protein ubiquitination: ARJ20012.1, ARJ20060.1, ARJ20061.1, ARJ20219.1, ARJ20301.1, ARJ20636.1, B7492_07335, ARJ21327.1, isp, ARJ21740.1, ARJ21741.1, ARJ21862.1, B7492_14335, ARJ22484.1, ARJ22593.1, B7492_17135, ARJ22919.1, ARJ22920.1, ARJ22921.1, ARJ22941.1, ARJ23105.1, yueD, ARJ23168.1, ARJ23559.1, mgtA, ARJ23863.1, ARJ23864.1, ARJ23945.1, GdhB, ARJ24296.1, ARJ24297.1, rrf-2, ARJ24671.1, ARJ24808.1, ARJ24809.1, ARJ24810.1, ARJ24811.1, ARJ24812.1
Mostly uncharacterized, incl. Cation-transporting P-type ATPase, N-terminal, and Protein ubiquitination: ARJ20219.1, ARJ20301.1, ARJ20636.1, B7492_07335, ARJ21327.1, isp, ARJ21862.1, B7492_14335, ARJ22484.1, ARJ22593.1, B7492_17135, ARJ22941.1, ARJ23105.1, yueD, ARJ23168.1, ARJ23559.1, mgtA, ARJ23945.1, GdhB, ARJ24296.1, ARJ24297.1, rrf-2, ARJ24671.1, ARJ24808.1, ARJ24809.1, ARJ24810.1, ARJ24811.1, ARJ24812.1
Mixed, incl. Protein ubiquitination, and Ankyrin repeats: ARJ20301.1, ARJ20636.1, B7492_07335, B7492_14335, ARJ22484.1, ARJ22593.1, B7492_17135, ARJ22941.1, yueD, ARJ23168.1, ARJ23559.1, ARJ24671.1, ARJ24808.1, ARJ24809.1, ARJ24810.1, ARJ24811.1, ARJ24812.1
Mixed, incl. Protein ubiquitination, and Ankyrin repeats: ARJ20301.1, ARJ20636.1, B7492_07335, ARJ22484.1, ARJ22593.1, B7492_17135, ARJ22941.1, yueD, ARJ23168.1, ARJ23559.1, ARJ24671.1
Protein ubiquitination, and Ankyrin repeats: ARJ20301.1, ARJ20636.1, B7492_07335, ARJ22484.1, B7492_17135, ARJ22941.1
Chromatin remodeling, and Response to antibiotic: ARJ24808.1, ARJ24809.1, ARJ24810.1, ARJ24811.1, ARJ24812.1
Cation-transporting P-type ATPase, N-terminal, and MgtC family: ARJ20219.1, ARJ21327.1, ARJ23105.1, mgtA, rrf-2
Translation protein SH3-like domain superfamily, and Ribosomal protein: rplS, rpmA, rplU, rplI, rpsR
Mixed, incl. Band 7 domain, and Cyclo-ligase activity: ARJ20012.1, ARJ20060.1, ARJ20061.1, ARJ21740.1, ARJ21741.1, ARJ23863.1, ARJ23864.1
Amino-acid biosynthesis, and Phenylalanine metabolism: hppD, ARJ20004.1, ARJ20005.1, ARJ20414.1, alsS, budA, trpE, ARJ20962.1, trpD, trpC, trpF, trpB, trpA, ARJ20968.1, ilvE, ilvB, ilvN, ilvC, leuA, leuB, leuC, leuD, hisZ, hisG, hisD, hisB, hisH, hisA, hisF, hisI, hisE, ARJ21140.1, ARJ21141.1, aroC, aroB, hisC, aroA, ARJ21294.1, ilvE-2, ilvB-2, ARJ21542.1, ilvC-2, ilvD, ARJ21648.1, thrC, thrB, dat, ARJ25131.1, ARJ22371.1, aroA-2, ARJ22589.1, hisC-2, aroC-2, aroA-3, aroK, ARJ23946.1, ARJ23947.1, pheA, dat-2, ARJ24965.1
Branched-chain amino acid biosynthetic process, and Histidine biosynthesis: ARJ20414.1, alsS, budA, ilvE, ilvB, ilvN, ilvC, leuA, leuB, leuC, leuD, hisZ, hisG, hisD, hisB, hisH, hisA, hisF, hisI, hisE, ARJ21140.1, ARJ21141.1, ilvE-2, ilvB-2, ARJ21542.1, ilvC-2, ilvD, ARJ21648.1, thrC, thrB, ARJ22371.1, dat-2, ARJ24965.1
Branched-chain amino acid biosynthesis, and AHAS, ACT domain: ilvE, ilvB, ilvN, ilvC, leuA, leuB, leuC, leuD, ilvE-2, ilvB-2, ARJ21542.1, ilvC-2, ilvD, ARJ21648.1, thrC, thrB, ARJ22371.1, ARJ24965.1
Branched-chain amino acid biosynthesis: ilvB, ilvN, ilvC, leuA, leuB, leuC, leuD, ilvE-2, ilvB-2, ARJ21542.1, ilvC-2, ilvD
Leucine biosynthesis, and Valine metabolic process: ilvB, ilvN, ilvC, leuA, leuB, leuC, leuD
Valine metabolic process: ilvE-2, ilvB-2, ARJ21542.1, ilvC-2, ilvD
Threonine biosynthesis: ilvE, ARJ21648.1, thrC, thrB, ARJ24965.1
Histidine biosynthesis: hisZ, hisG, hisD, hisB, hisH, hisA, hisF, hisI, hisE, ARJ21140.1
Imidazoleglycerol-phosphate synthase activity, and Histidine biosynthesis: hisD, hisB, hisH, hisF, hisI
Phenylalanine, tyrosine and tryptophan biosynthesis, and Phenylalanine metabolism: hppD, ARJ20004.1, ARJ20005.1, trpE, ARJ20962.1, trpD, trpC, trpF, trpB, trpA, ARJ20968.1, aroC, aroB, hisC, aroA, ARJ21294.1, dat, ARJ25131.1, aroA-2, ARJ22589.1, hisC-2, aroC-2, aroA-3, aroK, ARJ23946.1, ARJ23947.1, pheA
Aromatic amino acid biosynthesis: trpE, ARJ20962.1, trpD, trpC, trpF, trpB, trpA, ARJ20968.1, aroC, aroB, aroA, aroA-2, aroC-2, aroA-3, aroK
Tryptophan biosynthesis: trpD, trpC, trpF, trpB, trpA
Chorismate metabolic process: aroC, aroA, aroA-2, aroC-2, aroA-3
Phenylalanine metabolism, and Tyrosine metabolic process: hppD, ARJ20004.1, ARJ20005.1, hisC, ARJ21294.1, dat, ARJ25131.1, ARJ22589.1, hisC-2, ARJ23946.1, ARJ23947.1, pheA
Novobiocin biosynthesis: hisC, ARJ21294.1, ARJ22589.1, hisC-2, pheA
Mixed, incl. Diol biosynthetic process, and Tyrosine metabolic process: hppD, ARJ20004.1, ARJ20005.1, ARJ23946.1, ARJ23947.1
Lysine biosynthesis, and Arginine biosynthesis: rocF, ARJ20601.1, rocD, lysA, dapB, ARJ21504.1, Asd, dapA, ARJ22526.1, ARJ22646.1, argH, dapA-2, ARJ23367.1, asd, murE, ARJ23549.1, dapD, ARJ23576.1, argF, argD, argB, argJ, argC, argR, argH-2, argG, ARJ24282.1, dapF, nos
Lysine biosynthesis: lysA, dapB, ARJ21504.1, Asd, dapA, ARJ22526.1, dapA-2, ARJ23367.1, asd, murE, ARJ23549.1, dapD, ARJ23576.1, ARJ24282.1, dapF
Monobactam biosynthesis: dapB, ARJ21504.1, Asd, dapA, dapA-2, ARJ23367.1, asd
